Mitosis

Organism: Corchorus olitorius
Source: Plant Reactome R-COL-9640713; GO: mitotic cell cycle (GO:0000278)

Inferred computationally, by protein orthology, from the curated rice pathway; names of forms and residue numbers follow that pathway's proteins.

Part of: Cell cycle
Contains the pathways:
- G1 phase (followed by: G1/S transition)
- G1/S transition (followed by: S phase)
- S phase

Participating genes (sub-pathways included) (44): A0A1R3FVX4, A0A1R3FXV0, A0A1R3FXV5, A0A1R3FY17, A0A1R3GHC8, A0A1R3GPC0, A0A1R3GYT0, A0A1R3HDG4, A0A1R3HDX0, A0A1R3HJD4, A0A1R3HM26, A0A1R3HTE9, A0A1R3HTJ5, A0A1R3HYZ7, A0A1R3I5X3, A0A1R3I617, A0A1R3IHM2, A0A1R3IIP9, A0A1R3IKR7, A0A1R3INK4, A0A1R3IXA3, A0A1R3J6L3, A0A1R3J6S1, A0A1R3J8G9, A0A1R3JER1, A0A1R3JI53, A0A1R3JM60, A0A1R3JPI2, A0A1R3JQP3, A0A1R3JTS8, A0A1R3JZZ0, A0A1R3K408, A0A1R3K4C3, A0A1R3K4F7, A0A1R3K4M0, A0A1R3K8B5, A0A1R3K990, A0A1R3K9Z1, A0A1R3KBI0, A0A1R3KLQ5, A0A1R3KRF6, A0A1R3KRR1, A0A1R3KVW6, A0A1R3KZ04